# PH01000177G0890 targets

Organism: Phyllostachys heterocycla
Source: PlantRegMap
Method: promoter motif matches that lie in conserved elements or pass the FunTFBS conservation filter

Targets with a functional binding site (FunTFBS) (25):
PH01000750G0370, PH01001036G0550, PH01001887G0100, PH01001406G0170, PH01004026G0140, PH01001502G0060, PH01001496G0450, PH01003943G0040, PH01000246G0230, PH01000995G0300, PH01000058G1660, PH01001170G0300, PH01002252G0350, PH01000975G0030, PH01004512G0090, PH01003365G0070, PH01001133G0430, PH01000909G0340, PH01003840G0090, PH01000609G0620, PH01005776G0060, PH01002185G0290, PH01000327G0840, PH01002698G0220, PH01001608G0180

Targets with a motif in a conserved element (134):
PH01000001G0950, PH01000022G0600, PH01000025G1920, PH01000028G1290, PH01000033G1700, PH01000036G1930, PH01000038G1280, PH01000042G2020, PH01000058G1140, PH01000058G1390, PH01000080G0680, PH01000080G1770, PH01000084G1440, PH01000126G1510, PH01000133G1150, PH01000159G0130, PH01000164G0630, PH01000174G0810, PH01000175G0730, PH01000186G0130, PH01000192G0600, PH01000192G0690, PH01000212G0840, PH01000212G0990, PH01000214G1150,
PH01000218G1010, PH01000223G0070, PH01000251G0650, PH01000259G0640, PH01000270G0660, PH01000279G0220, PH01000281G0890, PH01000288G0970, PH01000306G1110, PH01000314G0710, PH01000332G0520, PH01000343G0070, PH01000381G0510, PH01000383G0390, PH01000384G0860, PH01000413G0890, PH01000436G0190, PH01000436G0300, PH01000441G0580, PH01000445G0610, PH01000500G0260, PH01000532G0050, PH01000537G0800, PH01000543G0410, PH01000595G0350,
PH01000600G0130, PH01000632G0220, PH01000675G0100, PH01000695G0240, PH01000729G0100, PH01000743G0130, PH01000767G0710, PH01000777G0280, PH01000810G0850, PH01000844G0310, PH01000852G0380, PH01000880G0030, PH01000894G0670, PH01000912G0060, PH01000913G0420, PH01000926G0380, PH01000935G0080, PH01000953G0380, PH01001012G0570, PH01001042G0030, PH01001044G0430, PH01001051G0330, PH01001206G0610, PH01001209G0550, PH01001235G0410,
PH01001288G0520, PH01001299G0350, PH01001366G0120, PH01001390G0400, PH01001411G0110, PH01001425G0150, PH01001504G0360, PH01001535G0300, PH01001569G0030, PH01001601G0060, PH01001601G0380, PH01001636G0120, PH01001664G0370, PH01001679G0020, PH01001692G0200, PH01001734G0430, PH01001767G0280, PH01001922G0010, PH01001962G0180, PH01001976G0230, PH01001986G0070, PH01002000G0040, PH01002003G0080, PH01002004G0180, PH01002029G0070,
PH01002055G0300, PH01002076G0320, PH01002151G0170, PH01002176G0120, PH01002238G0310, PH01002280G0320, PH01002314G0300, PH01002379G0050, PH01002451G0260, PH01002498G0220, PH01002560G0300, PH01002570G0170, PH01002734G0090, PH01002736G0020, PH01002784G0250, PH01002816G0020, PH01002866G0100, PH01003147G0100, PH01003244G0020, PH01003247G0200, PH01003295G0040, PH01003297G0100, PH01003309G0050, PH01003580G0100, PH01003601G0120,
PH01003629G0020, PH01003918G0100, PH01004160G0100, PH01004297G0100, PH01004323G0090, PH01004710G0120, PH01005548G0110, PH01005781G0020, PH01007086G0020
